Menaquinone biosynthesis in Ornithinimicrobium avium AMA3305

Genome GCF_003351765.1 (Actinomycetota); 9 of 12 orthologous groups present.

- MenF, Isochorismate synthase (COG1169; EC 5.4.4.2): DV701_RS16310 (WP_114929867.1, 446 aa)
  chorismate = isochorismate
- MenD, 2-succinyl-5-enolpyruvyl-6-hydroxy-3-cyclohexene-1-carboxylate synthase (COG1165; EC 2.2.1.9): DV701_RS16300 (WP_114929863.1, 590 aa)
  isochorismate + 2-oxoglutarate + H(+) = 5-enolpyruvoyl-6-hydroxy-2-succinyl-cyclohex-3-ene-1-carboxylate + CO2
- MenH, 2-succinyl-6-hydroxy-2,4-cyclohexadiene-1-carboxylate synthase (COG0596; EC 4.2.99.20): DV701_RS03010 (WP_114927012.1, 230 aa), DV701_RS03065 (WP_114927021.1, 271 aa), DV701_RS05730 (WP_162802834.1, 295 aa), DV701_RS07745 (WP_162802904.1, 299 aa), DV701_RS08165 (WP_114930918.1, 322 aa), DV701_RS08520 (WP_228255285.1, 268 aa), DV701_RS13695 (WP_114929032.1, 343 aa), DV701_RS13740 (WP_114929044.1, 217 aa), DV701_RS14430 (WP_228255051.1, 532 aa), DV701_RS15455 (WP_228255072.1, 912 aa), DV701_RS17130 (WP_228255096.1, 250 aa), DV701_RS17180 (WP_228255097.1, 313 aa)
  5-enolpyruvoyl-6-hydroxy-2-succinyl-cyclohex-3-ene-1-carboxylate = (1R,6R)-6-hydroxy-2-succinyl-cyclohexa-2,4-diene-1-carboxylate + pyruvate
- MenE/FadK, O-succinylbenzoic acid-CoA ligase (COG0318; EC 6.2.1.26): DV701_RS09405 (WP_114928069.1, 550 aa), DV701_RS09865 (WP_228254968.1, 507 aa), DV701_RS10230 (WP_202863721.1, 530 aa), DV701_RS10890 (WP_114928325.1, 892 aa), DV701_RS11140 (WP_114928367.1, 513 aa), DV701_RS11545 (WP_114928431.1, 536 aa), DV701_RS12630 (WP_114928729.1, 502 aa), DV701_RS14845 (WP_228255061.1, 366 aa), DV701_RS15455 (WP_228255072.1, 912 aa), DV701_RS17170 (WP_202863572.1, 516 aa), DV701_RS18770 (WP_228255345.1, 108 aa)
  2-succinylbenzoate + ATP + CoA = 2-succinylbenzoyl-CoA + AMP + diphosphate
- MenB, 1,4-dihydroxy-2-naphthoyl-CoA synthase (COG0447; EC 4.1.3.36): DV701_RS11385 (WP_114928402.1, 265 aa), DV701_RS14855 (WP_114931223.1, 313 aa)
  2-succinylbenzoyl-CoA + H(+) = 1,4-dihydroxy-2-naphthoyl-CoA + H2O
- FadM, 1,4-dihydroxy-2-naphthoyl-CoA hydrolase (COG0824; EC 3.1.2.28): DV701_RS04670 (WP_228255222.1, 178 aa), DV701_RS07125 (WP_114930885.1, 162 aa), DV701_RS11180 (WP_202863507.1, 132 aa)
  1,4-dihydroxy-2-naphthoyl-CoA + H2O = 1,4-dihydroxy-2-naphthoate + CoA + H(+)
- MenA, 1,4-dihydroxy-2-naphthoate polyprenyltransferase (COG1575; EC 2.5.1.74): DV701_RS14835 (WP_114929361.1, 294 aa)
  an all-trans-polyprenyl diphosphate + 1,4-dihydroxy-2-naphthoate + H(+) = a 2-demethylmenaquinol + CO2 + diphosphate
- Add, 6-amino-6-deoxyfutalosine deaminase (COG1816; EC 3.5.4.40): DV701_RS16725 (WP_114930000.1, 353 aa), DV701_RS17830 (WP_114930360.1, 372 aa)
  6-amino-6-deoxyfutalosine + H2O + H(+) = futalosine + NH4(+)
- MtnN, Futalosine hydrolase (COG0775; EC 3.2.2.26): DV701_RS12615 (WP_114928727.1, 183 aa)
  futalosine + H2O = dehypoxanthine futalosine + hypoxanthine
Not found in this genome: MenC (COG1441), MqnA (COG1427), MqnD (COG2107)
